MapMan bin: Cell wall organisation > cell wall proteins > hydroxyproline-rich glycoprotein activities > arabinogalactan-protein activities
Species: Actinidia chinensis
Database: MapMan bin assignment (PLAZA 5.0)
Identifier: 21.4.1.1
Parent bin: Cell wall organisation > cell wall proteins > hydroxyproline-rich glycoprotein activities
Child terms with annotated genes: Cell wall organisation > cell wall proteins > hydroxyproline-rich glycoprotein activities > arabinogalactan-protein activities > classical arabinogalactan protein (8); Cell wall organisation > cell wall proteins > hydroxyproline-rich glycoprotein activities > arabinogalactan-protein activities > lysine-rich arabinogalactan protein (2); Cell wall organisation > cell wall proteins > hydroxyproline-rich glycoprotein activities > arabinogalactan-protein activities > Fasciclin-type arabinogalactan protein (FLA) (27); Cell wall organisation > cell wall proteins > hydroxyproline-rich glycoprotein activities > arabinogalactan-protein activities > Xylogen-type arabinogalactan protein (XYP/XYLP) (17); Cell wall organisation > cell wall proteins > hydroxyproline-rich glycoprotein activities > arabinogalactan-protein activities > arabinogalactan protein glycosylation (7)

Cell wall organisation > cell wall proteins > hydroxyproline-rich glycoprotein activities > arabinogalactan-protein activities > classical arabinogalactan protein (8):
- Actinidia03061
- Actinidia11493
- Actinidia12273
- Actinidia24099
- Actinidia28039
- Actinidia30797
- Actinidia31427
- Actinidia37310

Cell wall organisation > cell wall proteins > hydroxyproline-rich glycoprotein activities > arabinogalactan-protein activities > lysine-rich arabinogalactan protein (2):
- Actinidia07394
- Actinidia12001

Cell wall organisation > cell wall proteins > hydroxyproline-rich glycoprotein activities > arabinogalactan-protein activities > Fasciclin-type arabinogalactan protein (FLA) (27):
- Actinidia10782
- Actinidia31427
- Actinidia18269
- Actinidia07865
- Actinidia23942
- Actinidia36683
- Actinidia07127
- Actinidia15249
- Actinidia19686
- Actinidia12481
- Actinidia10990
- Actinidia06191
- Actinidia19684
- Actinidia03968
- Actinidia07951
- Actinidia37205
- Actinidia11118
- Actinidia05006
- Actinidia37772
- Actinidia09790
- Actinidia03345
- Actinidia03860
- Actinidia31116
- Actinidia26664
- Actinidia12696
- Actinidia40034
- Actinidia12273

Cell wall organisation > cell wall proteins > hydroxyproline-rich glycoprotein activities > arabinogalactan-protein activities > Xylogen-type arabinogalactan protein (XYP/XYLP) (17):
- Actinidia00258
- Actinidia00782
- Actinidia05840
- Actinidia07015
- Actinidia08483
- Actinidia10300
- Actinidia16264
- Actinidia20334
- Actinidia21128
- Actinidia22472
- Actinidia23526
- Actinidia24910
- Actinidia28063
- Actinidia32410
- Actinidia36950
- Actinidia37190
- Actinidia40135

Cell wall organisation > cell wall proteins > hydroxyproline-rich glycoprotein activities > arabinogalactan-protein activities > arabinogalactan protein glycosylation (7):
- Actinidia01405
- Actinidia07478
- Actinidia08614
- Actinidia14051
- Actinidia19064
- Actinidia34184
- Actinidia34972
